Glyoxylate and dicarboxylate metabolism - Caenorhabditis elegans (nematode)
KEGG pathway cel00630
Organism: Caenorhabditis elegans (nematode) (Eukaryotes > Animals > other Ecdysozoa > Nematodes)
Projected from a reference pathway through KEGG orthologs, so not all of it need apply to this organism.
Class: Metabolism > Carbohydrate metabolism

## Glyoxylate cycle (module M00012, complete in this genome)
1. Acetyl-CoA + Oxaloacetate <=> Citrate. Citrate + CoA <=> Acetyl-CoA + H2O + Oxaloacetate (R00351, EC 2.3.3.1). Catalysed by citrate synthase: cts-1 (CELE_T20G5.2).
2. Citrate <=> cis-Aconitate. Citrate <=> cis-Aconitate + H2O (R01325, EC 4.2.1.3). Catalysed by aconitate hydratase: aco-2 (CELE_F54H12.1), aco-1 (CELE_ZK455.1).
3. cis-Aconitate <=> Isocitrate. Isocitrate <=> cis-Aconitate + H2O (R01900, EC 4.2.1.3). Catalysed by aconitate hydratase: aco-2, aco-1.
4. Isocitrate => Glyoxylate. Isocitrate <=> Succinate + Glyoxylate (R00479, EC 4.1.3.1). Catalysed by isocitrate/methylisocitrate lyase: icl-1 (CELE_C05E4.9).
5. Acetyl-CoA + Glyoxylate <=> (S)-Malate. (S)-Malate + CoA <=> Acetyl-CoA + H2O + Glyoxylate (R00472, EC 2.3.3.9). Catalysed by malate synthase: icl-1.
6. (S)-Malate <=> Oxaloacetate. (S)-Malate + NAD+ <=> Oxaloacetate + NADH + H+ (R00342, EC 1.1.1.37). Catalysed by malate dehydrogenase: mdh-1 (CELE_F46E10.10); malate dehydrogenase: mdh-2 (CELE_F20H11.3).

## Propanoyl-CoA metabolism, propanoyl-CoA => succinyl-CoA (module M00741, complete in this genome)
1. Propanoyl-CoA => (S)-Methylmalonyl-CoA. ATP + Propanoyl-CoA + HCO3- <=> ADP + Orthophosphate + (S)-Methylmalonyl-CoA (R01859, EC 6.4.1.3). Catalysed by propionyl-CoA carboxylase alpha subunit: pcca-1 (CELE_F27D9.5); propionyl-CoA carboxylase beta subunit: pccb-1 (CELE_F52E4.1).
2. (S)-Methylmalonyl-CoA => (R)-Methylmalonyl-CoA. (R)-Methylmalonyl-CoA <=> (S)-Methylmalonyl-CoA (R02765, EC 5.1.99.1). Catalysed by methylmalonyl-CoA/ethylmalonyl-CoA epimerase: mce-1 (CELE_D2030.5).
3. (R)-Methylmalonyl-CoA <=> Succinyl-CoA (R00833, EC 5.4.99.2). Catalysed by methylmalonyl-CoA mutase: mmcm-1 (CELE_ZK1058.1).

## Photorespiration (module M00532, partly present)
1. D-Ribulose 1,5-bisphosphate => 2-Phosphoglycolate + 3-Phospho-D-glycerate. Reaction R03140. No gene is listed for this step.
2. 2-Phosphoglycolate => Glycolate. 2-Phosphoglycolate + H2O <=> Glycolate + Orthophosphate (R01334, EC 3.1.3.18). Catalysed by phosphoglycolate phosphatase: C45E5.1 (CELE_C45E5.1), pgph-3 (CELE_C53A3.2), pgph-2 (CELE_F44E7.2), pgph-1 (CELE_K09H11.7).
3. Glycolate + Oxygen <=> Glyoxylate + Hydrogen peroxide (R00475, EC 1.1.3.15). Catalysed by (S)-2-hydroxy-acid oxidase: F41E6.5 (CELE_F41E6.5).
4. Hydrogen peroxide => Oxygen. 2 Hydrogen peroxide <=> Oxygen + 2 H2O (R00009, EC 1.11.1.6). Catalysed by catalase: ctl-3 (CELE_Y54G11A.13), ctl-2 (CELE_Y54G11A.5), ctl-1 (CELE_Y54G11A.6).
5. From the product of step 3: Glyoxylate + L-Glutamate => 2-Oxoglutarate + Glycine. Glycine + 2-Oxoglutarate <=> Glyoxylate + L-Glutamate (R00372, EC 2.6.1.44). Catalysed by alanine-glyoxylate transaminase / (R)-3-amino-2-methylpropionate-pyruvate transaminase: T09B4.8 (CELE_T09B4.8); alanine-glyoxylate transaminase / serine-glyoxylate transaminase / serine-pyruvate transaminase: agxt-1 (CELE_T14D7.1).
- Alternative to step 5: Glyoxylate => Glycine. L-Alanine + Glyoxylate <=> Pyruvate + Glycine (R00369, EC 2.6.1.44). Catalysed by alanine-glyoxylate transaminase / (R)-3-amino-2-methylpropionate-pyruvate transaminase: T09B4.8; alanine-glyoxylate transaminase / serine-glyoxylate transaminase / serine-pyruvate transaminase: agxt-1.
6. Glycine => L-Serine. 5,10-Methylenetetrahydrofolate + Glycine + H2O <=> Tetrahydrofolate + L-Serine (R00945, EC 2.1.2.1). Catalysed by glycine hydroxymethyltransferase: mel-32 (CELE_C05D11.11).
7. L-Serine + Glyoxylate <=> Hydroxypyruvate + Glycine (R00588, EC 2.6.1.45). Catalysed by alanine-glyoxylate transaminase / serine-glyoxylate transaminase / serine-pyruvate transaminase: agxt-1.
8. Hydroxypyruvate => D-Glycerate. Reaction R01388 or R01392. No gene is listed for this step.
9. D-Glycerate => 3-Phospho-D-glycerate. Reaction R01514. No gene is listed for this step.
10. From the product of step 7: Glycine => Ammonia. Glycine + Tetrahydrofolate + NAD+ <=> 5,10-Methylenetetrahydrofolate + Ammonia + CO2 + NADH + H+ (R01221, EC 1.4.1.27). Catalysed by glycine cleavage system P protein (glycine dehydrogenase): gldc-1 (CELE_R12C12.1); dihydrolipoyl dehydrogenase: dld-1 (CELE_LLC1.3); glycine cleavage system T protein (aminomethyltransferase): gcst-1 (CELE_F25B4.1); glycine cleavage system H protein: gcsh-1 (CELE_D1025.2), gcsh-2 (CELE_F52A8.5).

## Further reactions
- Acetyl-CoA => Acetoacetyl-CoA. 2 Acetyl-CoA <=> CoA + Acetoacetyl-CoA (R00238, EC 2.3.1.9). Catalysed by acetyl-CoA C-acetyltransferase: T02G5.7 (CELE_T02G5.7), kat-1 (CELE_T02G5.8).
- (2S)-Ethylmalonyl-CoA <=> (2R)-Ethylmalonyl-CoA (R09979, EC 5.1.99.1). Catalysed by methylmalonyl-CoA/ethylmalonyl-CoA epimerase: mce-1.
- L-Glutamate => L-Glutamine. ATP + L-Glutamate + Ammonia <=> ADP + Orthophosphate + L-Glutamine (R00253, EC 6.3.1.2). Catalysed by glutamine synthetase: gln-6 (CELE_C28D4.3), gln-1 (CELE_C45B2.5), gln-5 (CELE_F26D10.10), gln-2 (CELE_K03H1.1), gln-3 (CELE_Y105C5B.28).
- Hydroxypyruvate <=> 2-Hydroxy-3-oxopropanoate (R01394, EC 5.3.1.22). Catalysed by hydroxypyruvate isomerase: C05D11.5 (CELE_C05D11.5).
- D-Glycerate => 2-Phospho-D-glycerate. D-Glycerate + ATP <=> 2-Phospho-D-glycerate + ADP (R08572, EC 2.7.1.165). Catalysed by glycerate 2-kinase: C13B9.2 (CELE_C13B9.2).
- Acetate => Acetyl-CoA. ATP + Acetate + CoA <=> AMP + Diphosphate + Acetyl-CoA (R00235, EC 6.2.1.1). Catalysed by acetyl-CoA synthetase: acs-19 (CELE_C36A4.9).
- N-Formylderivatives => Formate. L-Formylkynurenine + H2O <=> Formate + L-Kynurenine (R01959, EC 3.5.1.9). Catalysed by arylformamidase: afmd-1 (CELE_D2024.2).

## Compounds on the reference map, across all species
Oxygen; CO2; Ammonia; Pyruvate; Acetyl-CoA; L-Glutamate; 2-Oxoglutarate; Hydrogen peroxide; Acetate; Oxaloacetate; Glycine; Succinate; Glyoxylate; L-Aspartate; Formate; L-Glutamine; L-Serine; Succinyl-CoA; Propanoyl-CoA; Glycerone phosphate; Butanoyl-CoA; (S)-Malate; Citrate; Glycolate; Hydroxypyruvate; 3-Phospho-D-glycerate; Oxalate; D-Glycerate; Glycolaldehyde; Isocitrate; Oxalyl-CoA; Acetoacetyl-CoA; cis-Aconitate; meso-Tartaric acid; 2-Phospho-D-glycerate; (S)-Methylmalonyl-CoA; Formyl-CoA; Crotonoyl-CoA; Pentanoyl-CoA; (R,R)-Tartaric acid; Dihydroxyfumarate; 2-Phosphoglycolate; 4-Hydroxy-2-oxoglutarate; 2-Hydroxy-3-oxopropanoate; D-Ribulose 1,5-bisphosphate; (R)-Methylmalonyl-CoA; Ethylene glycol; Mesaconate; 3-Ethylmalate; 3-Oxalomalate; 3-Propylmalate; Formyl phosphate; 2-Hydroxy-3-oxoadipate; 2-Hydroxy-3-oxosuccinate; trans-2,3-Epoxysuccinate; (R)-3-Hydroxybutanoyl-CoA; L-threo-3-Methylaspartate; L-Malyl-CoA; Iminoaspartate; L-erythro-3-Methylmalyl-CoA; 2-Methylfumaryl-CoA; N-Formylderivatives; (2S)-Ethylmalonyl-CoA; (2S)-Methylsuccinyl-CoA; D-erythro-3-Hydroxyaspartate; (2R)-Ethylmalonyl-CoA; D-Ribulose 1-phosphate

## Modules complete in this genome
- Glyoxylate cycle (M00012)
- Propanoyl-CoA metabolism, propanoyl-CoA => succinyl-CoA (M00741)
- Glycine cleavage system (M00621)

## Related pathways
- Glycolysis / Gluconeogenesis; Citrate cycle (TCA cycle); Pentose phosphate pathway; Ascorbate and aldarate metabolism; Fatty acid degradation; Purine metabolism; Alanine, aspartate and glutamate metabolism; Glycine, serine and threonine metabolism; Cysteine and methionine metabolism; Pyruvate metabolism; Vitamin B6 metabolism; Nitrogen metabolism

## References
- Njau RK et al. Novel beta-hydroxyacid dehydrogenases in Escherichia coli and Haemophilus influenzae. J Biol Chem 275:38780-6 (2000) doi:10.1074/jbc.M007432200
- Zarzycki J et al. Mesaconyl-coenzyme A hydratase, a new enzyme of two central carbon metabolic pathways in bacteria. J Bacteriol 190:1366-74 (2008) doi:10.1128/JB.01621-07
- Erb TJ et al. Ethylmalonyl-CoA mutase from Rhodobacter sphaeroides defines a new subclade of coenzyme B12-dependent acyl-CoA mutases. J Biol Chem 283:32283-93 (2008) doi:10.1074/jbc.M805527200
- Coschigano KT et al. Arabidopsis gls mutants and distinct Fd-GOGAT genes. Implications for photorespiration and primary nitrogen assimilation. Plant Cell 10:741-52 (1998) PMID:9596633
- Masclaux-Daubresse C et al. Glutamine synthetase-glutamate synthase pathway and glutamate dehydrogenase play distinct roles in the sink-source nitrogen cycle in tobacco. Plant Physiol 140:444-56 (2006) doi:10.1104/pp.105.071910
- Khomyakova M et al. A methylaspartate cycle in haloarchaea. Science 331:334-7 (2011) doi:10.1126/science.1196544
- Serrano JA and Bonete MJ. Sequencing, phylogenetic and transcriptional analysis of the glyoxylate bypass operon (ace) in the halophilic archaeon Haloferax volcanii. Biochim Biophys Acta 1520:154-62 (2001) doi:10.1016/S0167-4781(01)00263-9
